Succinyl-CoA degradation in Cryptococcus amylolentus CBS 6039

Class: Ketone metabolism. Proteins placed by automatic annotation (unreviewed entries).

Sub-pathway: acetoacetyl-CoA from succinyl-CoA
Step 1 of 1: 3-oxoacid CoA-transferase (EC 2.8.3.5). Genes: L202_00825 (A0A1E3IB46)
  a 3-oxo acid + succinyl-CoA = a 3-oxoacyl-CoA + succinate [RHEA:24564]
